Sucrose metabolism in Metabacillus lacus

Class: Glycan biosynthesis. Proteins placed by automatic annotation (unreviewed entries).

Other members. Genes: GJU40_03330 (A0A7X2IWY6), GJU40_05405 (A0A7X2IXF7), GJU40_11645 (A0A7X2M0G2)
